A KEGG organism pathway
Organism: Phaeobacter piscinae (Prokaryotes > Bacteria > Alphaproteobacteria > Phaeobacter)
Projected from a reference pathway through KEGG orthologs, so not all of it need apply to this organism.

[Reactions]
* L-Tryptophan => L-Formylkynurenine. L-Tryptophan + Oxygen <=> L-Formylkynurenine (R00678, EC 1.13.11.11). Catalysed by tryptophan 2,3-dioxygenase: kynA (PhaeoP14_00915).
* 3-Hydroxy-L-kynurenine => 3-Hydroxyanthranilate. 3-Hydroxy-L-kynurenine + H2O <=> 3-Hydroxyanthranilate + L-Alanine (R02668, EC 3.7.1.3). Catalysed by kynureninase: kynU (PhaeoP14_00916).
* 5-Hydroxy-L-tryptophan => Serotonin. 5-Hydroxy-L-tryptophan <=> Serotonin + CO2 (R02701, EC 4.1.1.28). Catalysed by aromatic-L-amino-acid/L-tryptophan decarboxylase: PhaeoP14_00109, PhaeoP14_01943.
* L-Tryptophan => Tryptamine. L-Tryptophan <=> Tryptamine + CO2 (R00685, EC 4.1.1.105, 4.1.1.28). Catalysed by aromatic-L-amino-acid/L-tryptophan decarboxylase: PhaeoP14_00109, PhaeoP14_01943.
* 3-Hydroxyanthranilate => Cinnavalininate. 2 3-Hydroxyanthranilate + 4 Oxygen <=> Cinnavalininate + 2 Superoxide + 2 Hydrogen peroxide + 2 H+ (R02670, EC 1.11.1.21, 1.11.1.6). Catalysed by catalase: PhaeoP14_00139; catalase-peroxidase: katG (PhaeoP14_03840).
* Indole-3-acetaldehyde => Indole-3-acetate. Indole-3-acetaldehyde + NAD+ + H2O <=> Indole-3-acetate + NADH + H+ (R02678, EC 1.2.1.3). Catalysed by aldehyde dehydrogenase (NAD+): PhaeoP14_00036, PhaeoP14_03080, PhaeoP14_03101, betB (PhaeoP14_03484), PhaeoP14_03605, PhaeoP14_03820.
* (Indol-3-yl)acetamide => Indole-3-acetate. (Indol-3-yl)acetamide + H2O <=> Indole-3-acetate + Ammonia (R03096, EC 3.5.1.4). Catalysed by amidase: PhaeoP14_01109, PhaeoP14_01838.
* 3-Indoleacetonitrile => (Indol-3-yl)acetamide. (Indol-3-yl)acetamide <=> 3-Indoleacetonitrile + H2O (R04020, EC 4.2.1.84). Catalysed by nitrile hydratase subunit alpha: nthA (PhaeoP14_02176); nitrile hydratase subunit beta: nthB (PhaeoP14_02175).
* L-Formylkynurenine => Formylanthranilate. L-Formylkynurenine + H2O <=> Formylanthranilate + L-Alanine (R03936, EC 3.7.1.3). Catalysed by kynureninase: kynU.
* L-Kynurenine => Anthranilate. L-Kynurenine + H2O <=> Anthranilate + L-Alanine (R00987, EC 3.7.1.3). Catalysed by kynureninase: kynU.
* 2-Oxoadipate => Glutaryl-CoA. 2-Oxoadipate + CoA + NAD+ <=> Glutaryl-CoA + CO2 + NADH + H+ (R01933, EC 1.2.1.-). Catalysed by dihydrolipoyl dehydrogenase: lpd2 (PhaeoP14_00275), lpdA2 (PhaeoP14_01637), lpdA (PhaeoP14_03797); 2-oxoglutarate dehydrogenase E2 component (dihydrolipoamide succinyltransferase): sucB (PhaeoP14_00277).
* Glutaryl-CoA => Crotonoyl-CoA. Glutaryl-CoA + Electron-transferring flavoprotein <=> Crotonoyl-CoA + Reduced electron-transferring flavoprotein + CO2 (R02488, EC 1.3.8.6). Catalysed by glutaryl-CoA dehydrogenase: PhaeoP14_01476.
* Crotonoyl-CoA => (S)-3-Hydroxybutanoyl-CoA. (S)-3-Hydroxybutanoyl-CoA <=> Crotonoyl-CoA + H2O (R03026, EC 4.2.1.17). Catalysed by 3-hydroxyacyl-CoA dehydrogenase / enoyl-CoA hydratase / 3-hydroxybutyryl-CoA epimerase: fadJ (PhaeoP14_01122).
* (S)-3-Hydroxybutanoyl-CoA => Acetoacetyl-CoA. (S)-3-Hydroxybutanoyl-CoA + NAD+ <=> Acetoacetyl-CoA + NADH + H+ (R01975, EC 1.1.1.35). Catalysed by 3-hydroxyacyl-CoA dehydrogenase / enoyl-CoA hydratase / 3-hydroxybutyryl-CoA epimerase: fadJ.
* Acetoacetyl-CoA => Acetyl-CoA. 2 Acetyl-CoA <=> CoA + Acetoacetyl-CoA (R00238, EC 2.3.1.9). Catalysed by acetyl-CoA C-acetyltransferase: phaA (PhaeoP14_00260), fadA2 (PhaeoP14_01123), PhaeoP14_03116, PhaeoP14_03242.
* 5-Hydroxykynurenine => 5-Hydroxykynurenamine. 5-Hydroxykynurenamine + CO2 <=> 5-Hydroxykynurenine (R04909, EC 4.1.1.28). Catalysed by aromatic-L-amino-acid/L-tryptophan decarboxylase: PhaeoP14_00109, PhaeoP14_01943.
* 5-Hydroxyindoleacetaldehyde => 5-Hydroxyindoleacetate. 5-Hydroxyindoleacetaldehyde + NAD+ + H2O <=> 5-Hydroxyindoleacetate + H+ + NADH (R04903, EC 1.2.1.3). Catalysed by aldehyde dehydrogenase (NAD+): PhaeoP14_00036, PhaeoP14_03080, PhaeoP14_03101, betB, PhaeoP14_03605, PhaeoP14_03820.

This pathway is Tryptophan metabolism - Phaeobacter piscinae.
KEGG pathway ppic00380
Class: Metabolism > Amino acid metabolism
